Oxidative phosphorylation - Moritella yayanosii
KEGG pathway mya00190
Organism: Moritella yayanosii (Prokaryotes > Bacteria > other Gammaproteobacteria > Moritella)
Genes are placed on KEGG's reference pathway by orthology. The organism may not use every step.
Class: Metabolism > Energy metabolism

Reactions
Succinate + Quinone => Fumarate + Hydroquinone. Quinone + Succinate <=> Hydroquinone + Fumarate (R02164, EC 1.3.5.1). Catalysed by succinate dehydrogenase flavoprotein subunit: MORIYA_1692; succinate dehydrogenase flavoprotein subunit: sdhA (MORIYA_1034); succinate dehydrogenase iron-sulfur subunit: sdhB (MORIYA_1033); succinate dehydrogenase cytochrome b subunit: sdhC (MORIYA_1036); succinate dehydrogenase membrane anchor subunit: sdhD (MORIYA_1035); succinate dehydrogenase iron-sulfur subunit: frdB (MORIYA_1691); succinate dehydrogenase subunit C: MORIYA_1693.
Ubiquinone + NADH + H+ => Ubiquinol + NAD+. Ubiquinone + NADH + H+ + 4 H+ <=> Ubiquinol + NAD+ + 4 H+ (R11945, EC 7.1.1.2). Catalysed by NADH-quinone oxidoreductase subunit A: nuoA (MORIYA_1331); NADH-quinone oxidoreductase subunit B: nuoB (MORIYA_1332); NADH-quinone oxidoreductase subunit C: nuoC (MORIYA_1333); NADH-quinone oxidoreductase subunit D: nuoD (MORIYA_1334); NADH-quinone oxidoreductase subunit E: nuoE (MORIYA_1335); NADH-quinone oxidoreductase subunit F: nuoF (MORIYA_1336); NADH-quinone oxidoreductase subunit G: nuoG (MORIYA_1337); NADH-quinone oxidoreductase subunit H: nuoH (MORIYA_1322); NADH-quinone oxidoreductase subunit I: nuoI (MORIYA_1323); NADH-quinone oxidoreductase subunit J: MORIYA_1324; NADH-quinone oxidoreductase subunit K: nuoK (MORIYA_1325); NADH-quinone oxidoreductase subunit M: nuoM (MORIYA_1329); NADH-quinone oxidoreductase subunit N: nuoN (MORIYA_1330).

Other genes on the map
ndh (MORIYA_2582): respiratory NADH dehydrogenase 2/cupric reductase [K03885; EC 1.6.5.9]
petA (MORIYA_3263): Ubiquinol-cytochrome c reductase iron-sulfur subunit [K00411; EC 7.1.1.8]
petB (MORIYA_3264): Cytochrome b [K00412]
petC (MORIYA_3265): Cytochrome c1 [K00413]
cyoE (MORIYA_4047): Protoheme IX farnesyltransferase [K02257; EC 2.5.1.141]
MORIYA_1192: putative small integral membrane protein [K02277; EC 7.1.1.9]
MORIYA_1193: putative cytochrome c oxidase subunit III [K02276; EC 7.1.1.9]
MORIYA_1194: Cytochrome c oxidase subunit III [K02276; EC 7.1.1.9]
MORIYA_4052: Cytochrome c oxidase subunit III [K02276; EC 7.1.1.9]
MORIYA_1195: putative alternative cytochrome c oxidase subunit 1 coxN [K02274; EC 7.1.1.9]
MORIYA_4054: putative cytochrome c oxidase subunit 1 ctaD [K02274; EC 7.1.1.9]
MORIYA_1196: putative cytochrome c oxidase subunit II [K02275; EC 7.1.1.9]
MORIYA_4055: putative cytochrome c oxidase subunit 2 ctaC [K02275; EC 7.1.1.9]
MORIYA_4053: Cytochrome C oxidase assembly protein [K02258]
MORIYA_4048: conserved membrane protein of unknown function [K02259; EC 1.17.99.9]
ccoN (MORIYA_0789): Cbb3-type cytochrome c oxidase subunit I, CcoN [K00404; EC 7.1.1.9]
MORIYA_0790: putative Cbb3-type cytochrome oxidase, subunit I, ccoO [K00405]
MORIYA_0791: putative Cbb3-type cytochrome oxidase, subunit, ccoQ [K00407]
ccoP (MORIYA_0792): Cbb3-type cytochrome c oxidase subunit III CcoP [K00406]
cydA (MORIYA_0851): cytochrome d terminal oxidase, polypeptide subunit I [K00425; EC 7.1.1.7]
cydB (MORIYA_0852): cytochrome d terminal oxidase, subunit II [K00426; EC 7.1.1.7]
MORIYA_0853: conserved protein of unknown function, might beolng to Cytochrome bd biosynthesis protein [K00424; EC 7.1.1.7]
atpA (MORIYA_3004): membrane-bound ATP synthase, F1 sector, alpha-subunit [K02111; EC 7.1.2.2, 7.2.2.1]
atpD (MORIYA_3006): membrane-bound ATP synthase, F1 sector, beta-subunit [K02112; EC 7.1.2.2, 7.2.2.1]
atpG (MORIYA_3005): F1 sector of membrane-bound ATP synthase, gamma subunit [K02115]
atpH (MORIYA_3003): F1 sector of membrane-bound ATP synthase, delta subunit [K02113]
atpC (MORIYA_3007): F1 sector of membrane-bound ATP synthase, epsilon subunit [K02114]
atpB (MORIYA_3000): F0 sector of membrane-bound ATP synthase, subunit a [K02108]
atpF (MORIYA_3002): F0 sector of membrane-bound ATP synthase, subunit b [K02109]
atpE (MORIYA_3001): membrane-bound ATP synthase, F0 sector, subunit c [K02110]
MORIYA_3630: putative manganese-dependent inorganic pyrophosphatase [K15986; EC 3.6.1.1]

Compounds on the reference map, across all species
H2O; ATP; NAD+; NADH; Oxygen; ADP; Orthophosphate; Diphosphate; Succinate; H+; Fumarate; Triphosphate

Modules complete in this genome
Cytochrome c oxidase, cbb3-type (M00156)
Cytochrome bd ubiquinol oxidase (M00153)
Succinate dehydrogenase, prokaryotes (M00149)
Cytochrome bc1 complex respiratory unit (M00151)
Cytochrome c oxidase, prokaryotes (M00155)
F-type ATPase, prokaryotes and chloroplasts (M00157)
